Organism: Manihot esculenta
Source: MapMan bin assignment (MapMan store resource 540)

SNARE complexes (69):
- LOC110604376 (syntaxin-22)
- LOC110610685 (vesicle-associated membrane protein 711)
- LOC110625752 (Golgi SNAP receptor complex member 1-1)
- LOC110623754 (syntaxin-61)
- LOC110602275 (syntaxin-52)
- LOC110625285 (vesicle transport v-SNARE 12)
- LOC110625347 (syntaxin-81)
- LOC110631156 (vesicle transport v-SNARE 11)
- LOC110620119 (syntaxin-71)
- LOC110604912 (vesicle transport v-SNARE 13)
- LOC110630260 (vesicle-associated membrane protein 722)
- LOC110612302 (bet1-like SNARE 1-1)
- LOC110623470 (syntaxin-121)
- LOC110602832 (syntaxin-124)
- LOC110606031 (bet1-like protein At4g14600)
- LOC110625081 (vesicle-associated membrane protein 727)
- manes.11g093100
- manes.s016300
- LOC110610955 (bet1-like SNARE 1-1)
- LOC110623807 (membrin-11)
- manes.12g041400
- LOC110621935 (syntaxin-43)
- LOC110616702 (SNAP25 homologous protein SNAP33)
- manes.08g065200
- manes.04g052700
- manes.04g125400
- LOC110618207 (VAMP-like protein YKT61)
- LOC110600378 (SNAP25 homologous protein SNAP33)
- LOC110615895 (syntaxin-112)
- LOC110599893 (vesicle transport v-SNARE 13)
- LOC110602019 (phytolongin Phyl2.2)
- LOC110613681 (25.3 kDa vesicle transport protein)
- LOC110612365 (syntaxin-52)
- LOC110611241 (uncharacterized LOC110611241)
- LOC110616005 (putative SNAP25 homologous protein SNAP30)
- LOC110612181 (putative vesicle-associated membrane protein 726)
- LOC110614437 (bet1-like SNARE 1-1)
- LOC110612902 (syntaxin-22)
- LOC110604157 (syntaxin-32)
- manes.17g024100
- LOC110622853 (syntaxin-related protein KNOLLE)
- LOC110604017 (vesicle-associated membrane protein 711)
- LOC110621088 (syntaxin-related protein KNOLLE)
- LOC110627159 (vesicle-associated membrane protein 714)
- LOC110609034 (bet1-like protein At4g14600)
- LOC110620174 (syntaxin-132)
- LOC110627207 (25.3 kDa vesicle transport protein)
- LOC110612726 (syntaxin-72)
- LOC110611080 (novel plant SNARE 13)
- LOC110609944 (phytolongin Phyl2.2)
- LOC110616421 (Golgi SNAP receptor complex member 1-2)
- LOC110619865 (syntaxin-31)
- LOC110614575 (vesicle transport v-SNARE 12)
- LOC110601732 (bet1-like SNARE 1-1)
- LOC110602396 (vesicle-associated membrane protein 724)
- LOC110620459 (syntaxin-61)
- LOC110600382 (25.3 kDa vesicle transport protein)
- LOC110612929 (syntaxin-42)
- LOC110614627 (syntaxin-71)
- LOC110623103 (syntaxin-22)
- LOC110607004 (phytolongin Phyl1.1)
- LOC110625498 (syntaxin-112)
- LOC110610793 (vesicle-associated membrane protein 724)
- LOC110600182 (VAMP-like protein YKT61)
- LOC110627684 (syntaxin-132)
- LOC110613719 (vesicle-associated membrane protein 714)
- LOC110620421 (syntaxin-121)
- LOC110623533 (syntaxin-132)
- LOC110612783 (Golgi SNAP receptor complex member 1-1)

Subgroup 2 (10):
LOC110624780, LOC110625230, LOC110603743, LOC110609749, LOC110628342, LOC110618469, LOC110604472, LOC110606579, LOC110609652, LOC110621044

MapMan bin: Vesicle trafficking > multi-pathway trafficking regulation > target membrane fusion
Identifier: 22.5.3
Parent bin: Vesicle trafficking > multi-pathway trafficking regulation
Child terms with annotated genes: Vesicle trafficking > multi-pathway trafficking regulation > target membrane fusion > SNARE membrane fusion complexes (69); Vesicle trafficking > multi-pathway trafficking regulation > target membrane fusion > regulation (10)
